Lanosterol biosynthesis in Eudromia elegans

Class: Terpene metabolism. Proteins placed by automatic annotation (unreviewed entries).

Sub-pathway: lanosterol from farnesyl diphosphate
Step 1 of 3: squalene synthase (EC 2.5.1.21). Genes: Fdft1 (EUDELE_R06216, A0A7K7VH22)
  2 (2E,6E)-farnesyl diphosphate + NADPH + H(+) = squalene + 2 diphosphate + NADP(+) [RHEA:32295]
  2 (2E,6E)-farnesyl diphosphate + NADH + H(+) = squalene + 2 diphosphate + NAD(+) [RHEA:32299]
  2 (2E,6E)-farnesyl diphosphate = presqualene diphosphate + diphosphate [RHEA:22672]
  presqualene diphosphate + NADH + H(+) = squalene + diphosphate + NAD(+) [RHEA:22228]
  presqualene diphosphate + NADPH + H(+) = squalene + diphosphate + NADP(+) [RHEA:22232]
Step 2 of 3: squalene monooxygenase (EC 1.14.14.17). Genes: Sqle (EUDELE_R11319, A0A7K7VFX4)
  squalene + reduced [NADPH--hemoprotein reductase] + O2 = (S)-2,3-epoxysqualene + oxidized [NADPH--hemoprotein reductase] + H2O + H(+) [RHEA:25282]
